Organism: Homo sapiens
Evidence: text mining, prediction, high-throughput screens or automatic expansion of pathway diagrams; not curated as such by hand

Text-mined or predicted regulation:
1. CTCF (Transcriptional repressor CTCF) regulates transcription of [this gene product] [PAZAR, DoRothEA confidence D; PMID 21795385]
2. E2F1 (Transcription factor E2F1) regulates transcription of [this gene product] [PAZAR, DoRothEA confidence D; PMID 21310950]
3. Transcription factors without a cited paper, each regulates transcription of [this gene product]: ATF3, CCNT2, FOSL1, GATA1, GATA2, HMGN3, JUN, MAX, NFE2, SIN3A, SREBF2, TAL1, USF1, USF2, ZBTB7A [ENCODE-proximal]; SREBF1 [ENCODE-proximal, ReMap, DoRothEA confidence D]

Target: CLCN6
Identifier: P51797
Protein name: H(+)/Cl(-) exchange transporter 6